Organism: Canis lupus familiaris
Source: Rat Genome Database Pathway Ontology annotations
Evidence codes: ISO sequence orthology

Genes annotated directly (2):
- HSP90AA1 (heat shock protein 90 alpha family class A member 1): ISO from SMPDB
- NR3C1 (nuclear receptor subfamily 3 group C member 1): ISO from SMPDB

Pathway: prednisolone pharmacodynamics pathway
The pathway of prednisolone-target interaction and of the biochemical or physiological responses to drug. used to treat a wide range of inflammatory and autoimmune conditions, and also allergic reactions. Genetic variations can cause differences in the response of the organism to the drug.
Identifier: PW:0002487
Parent terms: is a prednisolone drug pathway
